MapMan bin: RNA biosynthesis > transcriptional regulation > transcription factor (ELF3)
Species: Glycine max
Database: MapMan bin assignment (PLAZA 5.0)
Identifier: 15.5.27
Parent bin: RNA biosynthesis > transcriptional regulation

Genes assigned to this bin (6):
ELF3A, ELF3B, Glyma.17G215350, LOC100788038, LOC100820110, LOC102663657
